# A6HF50
Organism: Rattus norvegicus (translated from human by orthology)
Evidence: text mining, prediction, high-throughput screens or automatic expansion of pathway diagrams; not curated as such by hand
Identifier: A6HF50

Text-mined or predicted regulation:
Hoxc8 induces transcription of A6HF50 [ExTRI; PMID 21773674]
Transcription factors without a cited paper, each regulates transcription of A6HF50: A0A8I5ZMQ8, Egr1, Ets1, Fos, Hnf4a, Tfap2c [PAZAR, DoRothEA confidence D]